Organism: Halogeometricum borinquense DSM 11551. Proteins placed by automatic annotation (unreviewed entries).

Sub-pathway: L-valine from pyruvate
Step 1 of 4: acetolactate synthase (EC 2.2.1.6). Genes: Hbor_17300 (E4NM93)
  2 pyruvate + H(+) = (2S)-2-acetolactate + CO2 [RHEA:25249]
Step 2 of 4: ketol-acid reductoisomerase (NADP(+)) (EC 1.1.1.86); ketol-acid reductoisomerase [NAD(P)(+)] (EC 1.1.1.383); ketol-acid reductoisomerase (NAD(+)) (EC 1.1.1.382). Genes: ilvC (Hbor_17320, E4NM95)
  (2R)-2,3-dihydroxy-3-methylbutanoate + NADP(+) = (2S)-2-acetolactate + NADPH + H(+) [RHEA:22068]
  (2R,3R)-2,3-dihydroxy-3-methylpentanoate + NADP(+) = (S)-2-ethyl-2-hydroxy-3-oxobutanoate + NADPH + H(+) [RHEA:13493]
  (2R)-2,3-dihydroxy-3-methylbutanoate + NAD(+) = (2S)-2-acetolactate + NADH + H(+) [RHEA:30627]
Step 3 of 4: dihydroxy-acid dehydratase (EC 4.2.1.9). Genes: ilvD (Hbor_09290, E4NPG8)
  (2R,3R)-2,3-dihydroxy-3-methylpentanoate = (S)-3-methyl-2-oxopentanoate + H2O [RHEA:27694]
  (2R)-2,3-dihydroxy-3-methylbutanoate = 3-methyl-2-oxobutanoate + H2O [RHEA:24809]
Step 4 of 4: branched-chain-amino-acid transaminase (EC 2.6.1.42). Genes: ilvE (Hbor_28430, E4NLT4)
  L-isoleucine + 2-oxoglutarate = (S)-3-methyl-2-oxopentanoate + L-glutamate [RHEA:24801]
  L-leucine + 2-oxoglutarate = 4-methyl-2-oxopentanoate + L-glutamate [RHEA:18321]
  L-valine + 2-oxoglutarate = 3-methyl-2-oxobutanoate + L-glutamate [RHEA:24813]

Not placed at a step:
Other members. Genes: Hbor_17310 (E4NM94)

Pathway: L-valine biosynthesis (amino-acid biosynthesis) in Halogeometricum borinquense DSM 11551.
